Organism: Mus musculus
Source: Rat Genome Database disease ontology annotations
Evidence codes: ISO sequence orthology

Genes annotated directly (38):
- Slc9a1 (solute carrier family 9 (sodium/hydrogen exchanger), member 1): ISO from ClinVar
- H1f4 (H1.4 linker histone, cluster member): ISO from ClinVar PMID:25741868
- Atpaf2 (ATP synthase mitochondrial F1 complex assembly factor 2): ISO from ClinVar
- Sptan1 (spectrin alpha, non-erythrocytic 1): ISO from ClinVar PMID:25741868
- Camta1 (calmodulin binding transcription activator 1): ISO from ClinVar PMID:25741868
- Polr3a (polymerase (RNA) III (DNA directed) polypeptide A): ISO from ClinVar PMID:25741868
- Rnaseh2a (ribonuclease H2, large subunit): ISO from ClinVar PMID:21454563
- Mecp2 (methyl CpG binding protein 2): ISO from ClinVar PMID:11309367
- Ifih1 (interferon induced with helicase C domain 1): ISO from ClinVar PMID:25620204
- Atp1a3 (ATPase, Na+/K+ transporting, alpha 3 polypeptide): ISO from ClinVar PMID:25741868
- Tuba1a (tubulin, alpha 1A): ISO from ClinVar PMID:25741868
- Dync1h1 (dynein cytoplasmic 1 heavy chain 1): ISO from ClinVar PMID:25741868
- Kif1a (kinesin family member 1A): ISO from ClinVar PMID:25741868
- Csmd1 (CUB and Sushi multiple domains 1): ISO from ClinVar PMID:25741868
- Ext1 (exostosin glycosyltransferase 1): ISO from ClinVar PMID:25741868
- Als2 (alsin Rho guanine nucleotide exchange factor): ISO from ClinVar PMID:25741868
- Irf2bpl (interferon regulatory factor 2 binding protein-like): ISO from ClinVar PMID:25741868
- Gabrb3 (GABRB3, gamma-aminobutyric acid type A receptor subunit beta 3): ISO from ClinVar PMID:23934111
- Cacna1d (calcium channel, voltage-dependent, L type, alpha 1D subunit): ISO from ClinVar PMID:25741868
- Dgkz (diacylglycerol kinase zeta): ISO from ClinVar PMID:25741868
- Mipep (mitochondrial intermediate peptidase): ISO from ClinVar PMID:25741868
- Ears2 (glutamyl-tRNA synthetase 2, mitochondrial): ISO from ClinVar PMID:22492562
- Nptn (neuroplastin): ISO from ClinVar PMID:25741868
- Atp13a2 (ATPase type 13A2): ISO from ClinVar PMID:25741868
- Zfyve27 (zinc finger, FYVE domain containing 27): ISO from ClinVar PMID:16826525
- Tars2 (threonyl-tRNA synthetase 2, mitochondrial (putative)): ISO from ClinVar PMID:25741868
- Sars2 (seryl-aminoacyl-tRNA synthetase 2): ISO from ClinVar PMID:17576681
- Kcnq2 (potassium voltage-gated channel, subfamily Q, member 2): ISO from ClinVar PMID:12742592
- Col4a1 (collagen, type IV, alpha 1): ISO from ClinVar PMID:25741868
- Trpm3 (transient receptor potential cation channel, subfamily M, member 3): ISO from ClinVar PMID:25741868
- Cnksr2 (connector enhancer of kinase suppressor of Ras 2): ISO from ClinVar PMID:25741868
- Lamb1 (laminin B1): ISO from ClinVar PMID:25741868
- Pla2g6 (phospholipase A2, group VI): ISO from ClinVar PMID:16783378
- Rttn (rotatin): ISO from ClinVar PMID:25741868
- Morc2a (microrchidia 2A): ISO from ClinVar PMID:25741868
- Csf1r (colony stimulating factor 1 receptor): ISO from ClinVar PMID:25741868
- Ank2 (ankyrin 2, brain): ISO from ClinVar
- Ccdc82 (coiled-coil domain containing 82): ISO from ClinVar PMID:25741868

Disease: hereditary spastic paraplegia 33
A hereditary spastic paraplegia that has material basis in mutation in the ZFYVE27 gene on chromosome 10q24.
Identifier: DOID:0110784
Synonyms: autosomal dominant spastic paraplegia 33; SPG33; ZFYVE27-RELATED CONDITION
Parent terms: is a autosomal dominant disease; is a hereditary spastic paraplegia
